Organism: Caldibacillus debilis GB1. Proteins placed by automatic annotation (unreviewed entries).

Sub-pathway: nicotinate D-ribonucleotide from nicotinate
Step 1 of 1: nicotinate phosphoribosyltransferase (EC 6.3.4.21). Genes: Cdeb_00071 (A0A420VHY2)
  5-phospho-alpha-D-ribose 1-diphosphate + nicotinate + ATP + H2O = nicotinate beta-D-ribonucleotide + ADP + phosphate + diphosphate [RHEA:36163]

Sub-pathway: deamido-NAD(+) from nicotinate D-ribonucleotide
Step 1 of 1: nicotinate-nucleotide adenylyltransferase (EC 2.7.7.18). Genes: nadD (Cdeb_01921, A0A420VBV5)
  nicotinate beta-D-ribonucleotide + ATP + H(+) = deamido-NAD(+) + diphosphate [RHEA:22860]

Sub-pathway: NAD(+) from deamido-NAD(+) (ammonia route)
Step 1 of 1: NAD(+) synthase (EC 6.3.1.5). Genes: nadE (Cdeb_01762, A0A420VC27)
  deamido-NAD(+) + NH4(+) + ATP = AMP + diphosphate + NAD(+) + H(+) [RHEA:21188]

Pathway: NAD(+) biosynthesis (cofactor biosynthesis) in Caldibacillus debilis GB1.
